FAD biosynthesis in Phormidium tenue NIES-30

Class: Cofactor biosynthesis. Proteins placed by automatic annotation (unreviewed entries).

Sub-pathway: FAD from FMN
Step 1 of 1: FAD synthase (EC 2.7.7.2); riboflavin kinase (EC 2.7.1.26). Genes: NIES30_05170 (A0A1U7J9A9)
  FMN + ATP + H(+) = FAD + diphosphate [RHEA:17237]
  riboflavin + ATP = FMN + ADP + H(+) [RHEA:14357]
